Citric Acid Cycle in Thalassobius aestuarii DSM 15283
Subsystem of EMBL GEMs Thalassobius aestuarii DSM 15283, a genome-scale metabolic model of Thalassobius aestuarii DSM 15283. It holds 10 reactions and 13 genes.
The model file names no subsystems; reactions are grouped by the subsystem or pathway that their identifiers have in BiGG, VMH, KEGG or MetaCyc, so a group may be only a fragment of its pathway.

- CoA + S Succinyldihydrolipoamide → Succinyl-CoA + Dihydrolipoamide in the cytosol. Oxoglutarate dehydrogenase (dihydrolipoamide S-succinyltransferase) (EC 2.3.1.61), encoded by WP_093090214.1.
- ATP + CoA + Succinate ⇌ ADP + Phosphate + Succinyl-CoA in the cytosol. Succinyl-CoA synthetase (ADP-forming) (EC 6.2.1.5), encoded by WP_093090207.1 and WP_093090210.1.
- Fumarate + H2O ⇌ L-Malate in the cytosol. Fumarase (EC 4.2.1.2), encoded by WP_093094157.1.
- L-Malate + NAD+ ⇌ H+ + NADH + Oxaloacetate in the cytosol. Malate dehydrogenase (EC 1.1.1.37), encoded by WP_093090202.1.
- Acetyl-CoA + H2O + Oxaloacetate → Citrate + CoA + H+ in the cytosol. Citrate synthase (EC 2.3.3.3), encoded by WP_093093885.1 or WP_093094357.1.
- Citrate ⇌ Isocitrate in the cytosol. Aconitase (EC 4.2.1.3), encoded by WP_093092778.1 or WP_093093962.1.
- Cis-Aconitate + H2O ⇌ Isocitrate in the cytosol. Aconitase (half-reaction B, Isocitrate hydro-lyase) (EC 4.2.1.3), encoded by WP_093092778.1 or WP_093093962.1.
- Isocitrate + NADP+ ⇌ 2-Oxoglutarate + CO2 + NADPH in the cytosol. Isocitrate dehydrogenase (NADP) (EC 1.1.1.42), encoded by WP_093090027.1 or WP_093094253.1.
- 2-Oxoglutarate + CoA + NAD+ → CO2 + NADH + Succinyl-CoA in the cytosol. 2-Oxogluterate dehydrogenase (EC 2.3.1.61), encoded by WP_093090212.1 and WP_093090214.1 and WP_093094804.1.
- Citrate ⇌ Cis-Aconitate + H2O in the cytosol. Aconitase (half-reaction A, Citrate hydro-lyase) (EC 4.2.1.3), encoded by WP_093092778.1 or WP_093093962.1.

Genes: WP_093092778.1, WP_093093962.1, WP_093090214.1, WP_093090212.1, WP_093094804.1, WP_093093885.1, WP_093094357.1, WP_093094157.1, WP_093090027.1, WP_093094253.1, WP_093090202.1, WP_093090207.1, WP_093090210.1